Organism: Shimia abyssi. Proteins placed by automatic annotation (unreviewed entries).

Member: glucose-6-phosphate isomerase (EC 5.3.1.9). Genes: pgi (CLV88_1203, A0A2P8F614)
  alpha-D-glucose 6-phosphate = beta-D-fructose 6-phosphate [RHEA:11816]
Member: triose-phosphate isomerase (EC 5.3.1.1). Genes: tpiA (CLV88_103101, A0A2P8FFG2)
  D-glyceraldehyde 3-phosphate = dihydroxyacetone phosphate [RHEA:18585]
Member: phosphoenolpyruvate carboxykinase (ATP) (EC 4.1.1.49). Genes: pckA (CLV88_11797, A0A2P8F738)
  oxaloacetate + ATP = phosphoenolpyruvate + ADP + CO2 [RHEA:18617]
Member: pyruvate carboxylase (EC 6.4.1.1). Genes: CLV88_101771 (A0A2P8FKS5)
  hydrogencarbonate + pyruvate + ATP = oxaloacetate + ADP + phosphate + H(+) [RHEA:20844]

Pathway: gluconeogenesis (carbohydrate biosynthesis) in Shimia abyssi.
